L-phenylalanine biosynthesis in Gordonia neofelifaecis NRRL B-59395

Class: Amino-acid biosynthesis. Proteins placed by automatic annotation (unreviewed entries).

Sub-pathway: phenylpyruvate from prephenate
Step 1 of 1: prephenate dehydratase (EC 4.2.1.51). Genes: pheA (SCNU_15364, F1YMI8)
  prephenate + H(+) = 3-phenylpyruvate + CO2 + H2O [RHEA:21648]
